# Protein biosynthesis > ribosome biogenesis > large ribosomal subunit (LSU) > LSU processome > 60S ribosomal subunit cytoplasmic maturation > elongation-factor-like regulatory GTPase (Efl1)

Organism: Helianthus annuus
Source: MapMan bin assignment (PLAZA 5.0)

Genes assigned to this bin (1):
- HanXRQChr08g0217071

Identifier: 17.1.2.2.3.4
Parent bin: Protein biosynthesis > ribosome biogenesis > large ribosomal subunit (LSU) > LSU processome > 60S ribosomal subunit cytoplasmic maturation
